Citrate cycle (TCA cycle) - Candidatus Blochmanniella chromaiodes
KEGG pathway bchr00020
Organism: Candidatus Blochmanniella chromaiodes (Prokaryotes > Bacteria > Enterobacteria > Blochmanniella)
Derived from the reference map by orthology, which does not show that the pathway is active here.
Class: Metabolism > Carbohydrate metabolism

Citrate cycle, second carbon oxidation, 2-oxoglutarate => oxaloacetate (module M00011, complete in this genome)
1) 2-Oxoglutarate + Enzyme N6-(lipoyl)lysine => [Dihydrolipoyllysine-residue succinyltransferase] S-succinyldihydrolipoyllysine. 2-Oxoglutarate + Thiamin diphosphate <=> 3-Carboxy-1-hydroxypropyl-ThPP + CO2 (R00621, EC 1.2.4.2). Catalysed by 2-oxoglutarate dehydrogenase E1 component: sucA (BCHRO640_350). Then: 3-Carboxy-1-hydroxypropyl-ThPP + Enzyme N6-(lipoyl)lysine <=> [Dihydrolipoyllysine-residue succinyltransferase] S-succinyldihydrolipoyllysine + Thiamin diphosphate (R03316, EC 1.2.4.2). Catalysed by 2-oxoglutarate dehydrogenase E1 component: sucA. Alternatively: 2-Oxoglutarate + Enzyme N6-(lipoyl)lysine <=> [Dihydrolipoyllysine-residue succinyltransferase] S-succinyldihydrolipoyllysine + CO2 (R01700, EC 1.2.4.2). Catalysed by 2-oxoglutarate dehydrogenase E1 component: sucA.
2) [Dihydrolipoyllysine-residue succinyltransferase] S-succinyldihydrolipoyllysine <=> Succinyl-CoA + Enzyme N6-(dihydrolipoyl)lysine. Succinyl-CoA + Enzyme N6-(dihydrolipoyl)lysine <=> CoA + [Dihydrolipoyllysine-residue succinyltransferase] S-succinyldihydrolipoyllysine (R02570, EC 2.3.1.61). Catalysed by 2-oxoglutarate dehydrogenase E2 component (dihydrolipoamide succinyltransferase): sucB (BCHRO640_351).
3) Enzyme N6-(dihydrolipoyl)lysine <=> Enzyme N6-(lipoyl)lysine. Enzyme N6-(dihydrolipoyl)lysine + NAD+ <=> Enzyme N6-(lipoyl)lysine + NADH + H+ (R07618, EC 1.8.1.4). Catalysed by dihydrolipoyl dehydrogenase: lpdA (BCHRO640_157).
4) Succinyl-CoA <=> Succinate. ATP + Succinate + CoA <=> ADP + Orthophosphate + Succinyl-CoA (R00405, EC 6.2.1.5). Catalysed by succinyl-CoA synthetase alpha subunit: sucD (BCHRO640_353); succinyl-CoA synthetase beta subunit: sucC (BCHRO640_352).
5) Succinate <=> Fumarate. Quinone + Succinate <=> Hydroquinone + Fumarate (R02164, EC 1.3.5.1). Catalysed by succinate dehydrogenase flavoprotein subunit: sdhA (BCHRO640_348); succinate dehydrogenase iron-sulfur subunit: sdhB (BCHRO640_349); succinate dehydrogenase cytochrome b subunit: sdhC (BCHRO640_346); succinate dehydrogenase membrane anchor subunit: sdhD (BCHRO640_347).
6) Fumarate <=> (S)-Malate. (S)-Malate <=> Fumarate + H2O (R01082, EC 4.2.1.2). Catalysed by fumarate hydratase, class II: fumC (BCHRO640_395).
7) (S)-Malate => Oxaloacetate. (S)-Malate + Quinone <=> Oxaloacetate + Hydroquinone (R00361, EC 1.1.5.4). Catalysed by malate dehydrogenase (quinone): mqo (BCHRO640_562).

Pyruvate oxidation, pyruvate => acetyl-CoA (module M00307, complete in this genome)
1) Pyruvate + Thiamin diphosphate => 2-(alpha-Hydroxyethyl)thiamine diphosphate. Pyruvate + Thiamin diphosphate <=> 2-(alpha-Hydroxyethyl)thiamine diphosphate + CO2 (R00014, EC 1.2.4.1). Catalysed by pyruvate dehydrogenase E1 component: aceE (BCHRO640_159).
2) 2-(alpha-Hydroxyethyl)thiamine diphosphate + Enzyme N6-(lipoyl)lysine <=> [Dihydrolipoyllysine-residue acetyltransferase] S-acetyldihydrolipoyllysine + Thiamin diphosphate (R03270, EC 1.2.4.1). Catalysed by pyruvate dehydrogenase E1 component: aceE.
3) [Dihydrolipoyllysine-residue acetyltransferase] S-acetyldihydrolipoyllysine <=> Acetyl-CoA + Enzyme N6-(dihydrolipoyl)lysine. Acetyl-CoA + Enzyme N6-(dihydrolipoyl)lysine <=> CoA + [Dihydrolipoyllysine-residue acetyltransferase] S-acetyldihydrolipoyllysine (R02569, EC 2.3.1.12). Catalysed by pyruvate dehydrogenase E2 component (dihydrolipoyllysine-residue acetyltransferase): aceF (BCHRO640_158).
- Alternative to steps 1-3: Pyruvate => Acetyl-CoA. Pyruvate + CoA + NAD+ <=> Acetyl-CoA + CO2 + NADH + H+ (R00209, EC 1.2.1.104). Catalysed by pyruvate dehydrogenase E1 component: aceE; dihydrolipoyl dehydrogenase: lpdA; pyruvate dehydrogenase E2 component (dihydrolipoyllysine-residue acetyltransferase): aceF.
4) Enzyme N6-(dihydrolipoyl)lysine <=> Enzyme N6-(lipoyl)lysine. Reaction R07618 (lpdA), as in step 3 of module M00011.

Modules complete in this genome
- Citrate cycle, second carbon oxidation, 2-oxoglutarate => oxaloacetate (M00011)
- Pyruvate oxidation, pyruvate => acetyl-CoA (M00307)
